# RNA biosynthesis > DNA-dependent RNA polymerase (Pol) complexes > Pol IV catalytic components > subunit 1

Organism: Petunia axillaris
Source: MapMan bin assignment (PLAZA 5.0)

Genes assigned to this bin (1):
- Peaxi162Scf00620g00924

Identifier: 15.1.4.1
Parent bin: RNA biosynthesis > DNA-dependent RNA polymerase (Pol) complexes > Pol IV catalytic components
